Biotin biosynthesis in Candidatus Liberibacter americanus str. Sao Paulo

Class: Cofactor biosynthesis. Proteins placed by automatic annotation (unreviewed entries).

Sub-pathway: 7,8-diaminononanoate from 8-amino-7-oxononanoate (SAM route)
Step 1 of 1: adenosylmethionine--8-amino-7-oxononanoate transaminase (EC 2.6.1.62). Genes: bioA (lam_118, U6B4D8)
  (8S)-8-amino-7-oxononanoate + S-adenosyl-L-methionine = S-adenosyl-4-methylsulfanyl-2-oxobutanoate + (7R,8S)-7,8-diammoniononanoate [RHEA:16861]

Sub-pathway: biotin from 7,8-diaminononanoate
Step 1 of 2: dethiobiotin synthase (EC 6.3.3.3). Genes: bioD (lam_117, U6B6X5)
  (7R,8S)-7,8-diammoniononanoate + CO2 + ATP = (4R,5S)-dethiobiotin + ADP + phosphate + 3 H(+) [RHEA:15805]
  (7R,8S)-8-amino-7-(carboxyamino)nonanoate + ATP = (4R,5S)-dethiobiotin + ADP + phosphate + H(+) [RHEA:63684]
Step 2 of 2: biotin synthase (EC 2.8.1.6). Genes: bioB (lam_115, U6B3J1)
  (4R,5S)-dethiobiotin + (sulfur carrier)-SH + 2 reduced [2Fe-2S]-[ferredoxin] + 2 S-adenosyl-L-methionine = (sulfur carrier)-H + biotin + 2 5'-deoxyadenosine + 2 L-methionine + 2 oxidized [2Fe-2S]-[ferredoxin] [RHEA:22060]

Not placed at a step:
Member. Genes: fabH (lam_119, U6B363)
  glutaryl-CoA + malonyl-[ACP] + H(+) = 3-oxo-6-carboxyhexanoyl-[ACP] + CO2 + CoA [RHEA:67904]
  malonyl-[ACP] + an acyl-CoA + H(+) = a 3-oxoacyl-[ACP] + CO2 + CoA [RHEA:44448]
